A KEGG organism pathway
Organism: Marinobacter nanhaiticus (Prokaryotes > Bacteria > other Gammaproteobacteria > Marinobacter)
Genes are placed on KEGG's reference pathway by orthology. The organism may not use every step.
Only part of this genome's gene assignments is listed here.

Reaction sequence 1
(1) Phosphatidate => CDP-diacylglycerol. CTP + Phosphatidate <=> Diphosphate + CDP-diacylglycerol (R01799, EC 2.7.7.41). Catalysed by phosphatidate cytidylyltransferase: cdsA (RE428_18260).
(2) CDP-diacylglycerol => Phosphatidylserine. CDP-diacylglycerol + L-Serine <=> CMP + Phosphatidylserine (R01800, EC 2.7.8.8). Catalysed by CDP-diacylglycerol---serine O-phosphatidyltransferase: pssA (RE428_37220).
(3) Phosphatidylserine => Phosphatidylethanolamine. Phosphatidylserine <=> Phosphatidylethanolamine + CO2 (R02055, EC 4.1.1.65). Catalysed by phosphatidylserine decarboxylase: asd_1 (RE428_16780).

Further reactions
  1-Acyl-sn-glycerol 3-phosphate => Phosphatidate. Phosphatidate + CoA <=> 1-Acyl-sn-glycerol 3-phosphate + Acyl-CoA (R02241, EC 2.3.1.51). Catalysed by 1-acyl-sn-glycerol-3-phosphate acyltransferase: RE428_45690.
  sn-Glycerol 3-phosphate <=> Glycerone phosphate. sn-Glycerol 3-phosphate + FAD <=> Glycerone phosphate + FADH2 (R00848, EC 1.1.5.3). Catalysed by glycerol-3-phosphate dehydrogenase: glpD (RE428_20580).
  sn-Glycerol 3-phosphate => 1-Acyl-sn-glycerol 3-phosphate. sn-Glycerol 3-phosphate + Acyl-CoA <=> 1-Acyl-sn-glycerol 3-phosphate + CoA (R00851, EC 2.3.1.15). Catalysed by glycerol-3-phosphate O-acyltransferase: plsB (RE428_34790).
  sn-Glycerol 3-phosphate => 1-Acyl-sn-glycerol 3-phosphate. Acyl phosphate + sn-Glycerol 3-phosphate <=> 1-Acyl-sn-glycerol 3-phosphate + Orthophosphate (R12241, EC 2.3.1.275). Catalysed by acyl phosphate:glycerol-3-phosphate acyltransferase: plsY (RE428_08090).
  Ethanolamine <=> Acetaldehyde. Ethanolamine <=> Acetaldehyde + Ammonia (R00749, EC 4.3.1.7). Catalysed by ethanolamine ammonia-lyase small subunit: eutC (RE428_33710).
  CDP-diacylglycerol => Phosphatidylglycerophosphate. CDP-diacylglycerol + sn-Glycerol 3-phosphate <=> CMP + Phosphatidylglycerophosphate (R01801, EC 2.7.8.5). Catalysed by CDP-diacylglycerol---glycerol-3-phosphate 3-phosphatidyltransferase: pgsA (RE428_25390).
  Phosphatidylglycerol => Cardiolipin. 2 Phosphatidylglycerol <=> Cardiolipin + Glycerol (R07390, EC 2.7.8.-). Catalysed by cardiolipin synthase A/B: cls (RE428_06530).

Name of this pathway: Glycerophospholipid metabolism - Marinobacter nanhaiticus
KEGG pathway mnk00564
Class: Metabolism > Lipid metabolism

Modules complete in this genome
  Phosphatidylethanolamine (PE) biosynthesis, PA => PS => PE (M00093)
